RNA processing > pre-mRNA splicing > U1/U2/U4/U5-associated Sm accessory ribonucleoprotein complex > component Sm-B
Olea europaea, MapMan bin assignment (PLAZA 5.0)

Identifier: 16.2.2.1
Parent bin: RNA processing > pre-mRNA splicing > U1/U2/U4/U5-associated Sm accessory ribonucleoprotein complex

Genes assigned to this bin (3):
- Oeu011279.1
- Oeu043883.1
- Oeu031694.1
